7-cyano-7-deazaguanine biosynthesis in Arthrospira sp. SRM16

Class: Purine metabolism. Proteins placed by automatic annotation (unreviewed entries).

Member: 6-carboxytetrahydropterin synthase (EC 4.1.2.50). Genes: A-PTS (A0A4D8TQ13)
  7,8-dihydroneopterin 3'-triphosphate + H2O = 6-carboxy-5,6,7,8-tetrahydropterin + triphosphate + acetaldehyde + 2 H(+) [RHEA:27966]
